Carbon fixation in photosynthetic organisms - Faecalibacter bovis
KEGG pathway fbo00710
Organism: Faecalibacter bovis (Prokaryotes > Bacteria > Bacteroidota > Faecalibacter)
Genes are placed on KEGG's reference pathway by orthology. The organism may not use every step.
Class: Metabolism > Energy metabolism

## Reductive pentose phosphate cycle (Calvin cycle) (module M00165, partly present)
(1) CO2 + D-Ribulose 1,5-bisphosphate => 3-Phospho-D-glycerate. Reaction R00024. No gene is listed for this step.
(2) 3-Phospho-D-glycerate => 3-Phospho-D-glyceroyl phosphate. ATP + 3-Phospho-D-glycerate <=> ADP + 3-Phospho-D-glyceroyl phosphate (R01512, EC 2.7.2.3). Catalysed by phosphoglycerate kinase: J9309_04940.
(3) 3-Phospho-D-glyceroyl phosphate => D-Glyceraldehyde 3-phosphate. D-Glyceraldehyde 3-phosphate + Orthophosphate + NAD+ <=> 3-Phospho-D-glyceroyl phosphate + NADH + H+ (R01061, EC 1.2.1.12). Catalysed by glyceraldehyde 3-phosphate dehydrogenase (phosphorylating): J9309_08255, gap (J9309_13520).
(4) D-Glyceraldehyde 3-phosphate <=> Glycerone phosphate (R01015, EC 5.3.1.1). Catalysed by triosephosphate isomerase (TIM): J9309_07880.
(5) D-Glyceraldehyde 3-phosphate + Glycerone phosphate => D-Fructose 1,6-bisphosphate. D-Fructose 1,6-bisphosphate <=> Glycerone phosphate + D-Glyceraldehyde 3-phosphate (R01068, EC 4.1.2.13). Catalysed by fructose-bisphosphate aldolase, class II: fbaA (J9309_02255).
(6) D-Fructose 1,6-bisphosphate => D-Fructose 6-phosphate. D-Fructose 1,6-bisphosphate + H2O <=> D-Fructose 6-phosphate + Orthophosphate (R00762, EC 3.1.3.11). Catalysed by fructose-1,6-bisphosphatase I: fbp (J9309_04295).
(7) D-Fructose 6-phosphate + D-Glyceraldehyde 3-phosphate <=> D-Erythrose 4-phosphate + D-Xylulose 5-phosphate (R01067, EC 2.2.1.1). Catalysed by transketolase: J9309_02095, J9309_02105.
(8) D-Erythrose 4-phosphate + Glycerone phosphate => Sedoheptulose 1,7-bisphosphate. Sedoheptulose 1,7-bisphosphate <=> Glycerone phosphate + D-Erythrose 4-phosphate (R01829, EC 4.1.2.13). Catalysed by fructose-bisphosphate aldolase, class II: fbaA.
(9) From the product of step 7: D-Erythrose 4-phosphate + D-Fructose 6-phosphate => Sedoheptulose 7-phosphate + D-Glyceraldehyde 3-phosphate. Sedoheptulose 7-phosphate + D-Glyceraldehyde 3-phosphate <=> D-Erythrose 4-phosphate + D-Fructose 6-phosphate (R08575, EC 2.2.1.2). Catalysed by transaldolase: fsa (J9309_11155).
(10) From the product of step 8: Sedoheptulose 1,7-bisphosphate => Sedoheptulose 7-phosphate. Reaction R01845. No gene is listed for this step.
(11) Sedoheptulose 7-phosphate + D-Glyceraldehyde 3-phosphate <=> D-Ribose 5-phosphate + D-Xylulose 5-phosphate (R01641, EC 2.2.1.1). Catalysed by transketolase: J9309_02095, J9309_02105.
(12) D-Ribose 5-phosphate <=> D-Ribulose 5-phosphate (R01056, EC 5.3.1.6). Catalysed by ribose 5-phosphate isomerase B: rpiB (J9309_04945).
(13) From the product of step 11: D-Xylulose 5-phosphate => D-Ribulose 5-phosphate. D-Ribulose 5-phosphate <=> D-Xylulose 5-phosphate (R01529, EC 5.1.3.1). Catalysed by ribulose-phosphate 3-epimerase: J9309_03165.
(14) D-Ribulose 5-phosphate => D-Ribulose 1,5-bisphosphate. Reaction R01523. No gene is listed for this step.

## Further reactions
- Oxaloacetate => Phosphoenolpyruvate. ATP + Oxaloacetate <=> ADP + Phosphoenolpyruvate + CO2 (R00341, EC 4.1.1.49). Catalysed by phosphoenolpyruvate carboxykinase (ATP): pckA (J9309_05180).
